4-aminobutanoate degradation IV

Organism: Olea europaea var. sylvestris
Source: Oeuropaea_sylvestrisCyc enzyme list, placed on PMN pathways by enzyme name (computationally predicted pathway/genome database)

Identifier: PWY-6473
Synonyms: GABA metabolism during fruit ripening; 4-aminobutyrate degradation IV; 4-aminobutanoic acid degradation IV
Pathway class: 4-Aminobutanoate Degradation
Evidence in the reference record: computational

Summary (from the reference record of this pathway):
General background: 4-aminobutyrate (syn. γ-aminobutyrate - GABA), a non-protein amino acid represents an important component of the free amino acid pool in plants [PMID 10529826]. It has been demonstrated that GABA is involved in many physiological incidents in plants such as stress protection, contribution to C:N balance, regulation of cytosolic pH, defense against pathogens, and a role of osmoregulation in the cell (for comprehensive review see [PMID 15003233]. In addition a new role has been attributed to GABA, the role of a signaling compound involved in plant glutamate regulation [PMID 14624837] [PMID 15003233]. About the pathway: The degradation of γ:-aminobutyrate (also referred to as GABA shunt) comprises basically three enzymatic steps, a decarboyxlation step from glutamate (compare L-glutamate degradation IV), a transamination step that converts GABA into succinic semialdehyde followed by a dehydrogenase that forms succinate. Succinate than may enter the TCA cycle II (plants and fungi) which is a central component of carbohydrate metabolism. The following enzyme, succinic semialdehyde dehydrogenase (SSADH) can catalyze the turnover of the semialdehyde to succinate either using NAD or NADP as cofactors. So far only the NAD-dependent succinic semialdehyde dehydrogenase has been identified and characterized in <Arabidopsis thaliana [PMID 12740438] [PMID 10517851]. Arabiodpsis mutants deficient in SSADH are characterized by the accumulation of reactive oxygen intermediates (ROI) that causes necrotic lesions and dwarfism. Moreover these plants accumulate γ-hydroxybutyrate a side product which may be the reason for observed aberrant phenotypes indicating a possible relationship between GABA shunt and the occurrence of ROI [PMID 15642352]. About This Pathway 4-aminobutanoate is a neurotransmitter inhibitor and is known to lower the blood pressure in humans [PMID 12627188]. The foods containing 4-aminobutanoate or GABA receives a lot of attention due to their known human health benefits. Wheat germ, wine and chocolate are some of the food products containing 4-aminobutanoate. Several plants synthesize GABA under stress conditions such as anaerobic conditions, low pH, low or high temperatures, darkness, and mechanical manipulation. GABA in plants provides protection against oxidative stress, and is also involved in pollen growth and development. Solanum lycopersicum plants have relatively higher levels of GABA [PMID 17955994], the molecular mechanism underlying GABA accumulation and catabolism is only now being revealed with several enzymes in this pathways being cloned and characterized [PMID 18713763]. It is currently assumed that the main GABA transaminase in plants utilizes pyruvate rather than 2-ketoglutarate. In Arabidopsis thaliana, only the AT3G22200-LER gene, which encodes a pyruvate-dependent transminase (GABA-TP), have been isolated. In an in vitro study, recombinant Arabidopsis GABA-TP used pyruvate and glyoxylate but not 2;-ketoglutarate as an amine acceptor. The GABA contents in flowers of an Arabidopsis GABA-TP-disrupted mutant were 100-fold higher than those measured in wild-type plants [PMID 12859897]. Transaminase activity has also been studied in soybean seeds, rice roots, tobacco leaves, radish mature leaves, tomato leaves and potato tubers, and in all of these cases, pyruvate-dependent activities were 1.2-19 times higher than 2-ketoglutarate-dependent activities [PMID 16658005, 16663565]. The dehydrogenases studied from plants so far appear to prefer NAD [PMID 18713763].

Steps:
1. 4-aminobutanoate + pyruvate => succinate semialdehyde + L-alanine (EC 2.6.1.96; RXN-6902)
   enzyme: gamma aminobutyrate transaminase, encoded by Oeu003100.1
2. succinate semialdehyde + H2O + NAD+ => succinate + NADH + 2 H+ (EC 1.2.1.24; SUCCINATE-SEMIALDEHYDE-DEHYDROGENASE-RXN)
   enzyme: succinate semialdehyde dehydrogenase (NAD+), encoded by Oeu019733.1

Genes (2): Oeu003100.1, Oeu019733.1
